Phosphatidylcholine biosynthesis in Wallemia hederae

Class: Phospholipid metabolism. Proteins placed by automatic annotation (unreviewed entries).

Member: phosphatidylethanolamine N-methyltransferase (EC 2.1.1.17). Genes: E3P99_00314 (A0A4V4LU73)
  a 1,2-diacyl-sn-glycero-3-phosphoethanolamine + S-adenosyl-L-methionine = a 1,2-diacyl-sn-glycero-3-phospho-N-methylethanolamine + S-adenosyl-L-homocysteine + H(+) [RHEA:11164]
Member: phosphatidyl-N-methylethanolamine N-methyltransferase (EC 2.1.1.71). Genes: E3P99_00100 (A0A4T0FXA1)
  a 1,2-diacyl-sn-glycero-3-phospho-N,N-dimethylethanolamine + S-adenosyl-L-methionine = a 1,2-diacyl-sn-glycero-3-phosphocholine + S-adenosyl-L-homocysteine + H(+) [RHEA:32739]
  a 1,2-diacyl-sn-glycero-3-phospho-N-methylethanolamine + S-adenosyl-L-methionine = a 1,2-diacyl-sn-glycero-3-phospho-N,N-dimethylethanolamine + S-adenosyl-L-homocysteine + H(+) [RHEA:32735]
